lamivudine pharmacokinetics pathway
Sus scrofa, Rat Genome Database Pathway Ontology annotations

The pathway of processing - absorption, distribution, metabolism or elimination of lamivudine, a reverse transcriptase inhibitor used for the treatment of several virally induced diseases. Genetic variations can result in changes in the availability of the drug.

Identifier: PW:0001431
Parent terms: is a lamivudine drug pathway
Evidence codes: ISO sequence orthology

Genes annotated directly: ISO from SMPDB (17):
- ABCB1 (ATP-binding cassette, sub-family B (MDR/TAP), member 1)
- ABCC1 (ATP binding cassette subfamily C member 1)
- ABCC2 (ATP binding cassette subfamily C member 2)
- ABCC3 (ATP binding cassette subfamily C member 3)
- ABCG2A (ATP binding cassette subfamily G member 2A)
- CHPT1 (choline phosphotransferase 1)
- CMPK1 (cytidine/uridine monophosphate kinase 1)
- DCK (deoxycytidine kinase)
- LOC100152536 (ATP binding cassette subfamily C member 4 (PEL blood group))
- NME1 (NME/NM23 nucleoside diphosphate kinase 1)
- NT5C (5', 3'-nucleotidase, cytosolic)
- PCYT1A (phosphate cytidylyltransferase 1A, choline)
- PCYT2 (phosphate cytidylyltransferase 2, ethanolamine)
- PGK1 (phosphoglycerate kinase 1)
- SLC22A1 (solute carrier family 22 member 1)
- SLC22A2 (solute carrier family 22 member 2)
- SLC22A3 (solute carrier family 22 member 3)
